Path2Models BMID000000141691: genome-scale metabolic model of Rickettsia peacockii (strain Rustic)
Generated automatically from KEGG and MetaCyc with the SuBliMinaL Toolbox for the Path2Models project (PMID 24180668). The file also holds 469 placeholder transport steps without genes, one for each metabolite, which are not listed.

The model has 338 reactions, 881 metabolites and 175 genes. Metabolites by compartment: intracellular 425, extracellular 423, biomass 33.
The model assigns no subsystems; reactions are grouped by the KEGG pathway of their KEGG reaction, so a group may be only a fragment of its pathway. Arrows are two-way because the pipeline did not curate directions.

Subsystems (reactions, genes):
- Fatty acid biosynthesis: 42, 8
- Purine metabolism: 26, 22
- Pyrimidine metabolism: 26, 25
- Citrate cycle (TCA cycle): 22, 18
- Aminoacyl-tRNA biosynthesis: 22, 25
- Ubiquinone and other terpenoid-quinone biosynthesis: 19, 9
- Carbon fixation pathways in prokaryotes: 15, 22
- Pyruvate metabolism: 14, 16
- Peptidoglycan biosynthesis: 13, 9
- Valine, leucine and isoleucine degradation: 11, 10
- Lysine biosynthesis: 11, 10
- Porphyrin and chlorophyll metabolism: 11, 10
- Folate biosynthesis: 11, 5
- Alanine, aspartate and glutamate metabolism: 10, 4
- Glycine, serine and threonine metabolism: 10, 8
- Lipopolysaccharide biosynthesis: 10, 9
- Biotin metabolism: 10, 5
- One carbon pool by folate: 9, 5
- Glyoxylate and dicarboxylate metabolism: 8, 7
- Carbon fixation in photosynthetic organisms: 8, 5
- Amino sugar and nucleotide sugar metabolism: 8, 6
- Valine, leucine and isoleucine biosynthesis: 8, 2
- Glycerophospholipid metabolism: 8, 7
- Reactions with no subsystem: 7, 13
- Biosynthesis of unsaturated fatty acids: 7, 5
- Arginine and proline metabolism: 7, 4
- Phenylalanine, tyrosine and tryptophan biosynthesis: 7, 1
- Glycolysis / Gluconeogenesis: 6, 8
- Butanoate metabolism: 6, 11
- Cysteine and methionine metabolism: 6, 3
- Cyanoamino acid metabolism: 6, 2
- Methane metabolism: 5, 7
- Tyrosine metabolism: 5, 2
- D-Glutamine and D-glutamate metabolism: 5, 5
- Nitrogen metabolism: 5, 3
- Phenylalanine metabolism: 4, 1
- Glutathione metabolism: 4, 3
- Starch and sucrose metabolism: 4, 2
- Lipoic acid metabolism: 4, 2
- Propanoate metabolism: 3, 4
- Fructose and mannose metabolism: 3, 2
- Pantothenate and CoA biosynthesis: 3, 3
- Glucosinolate biosynthesis: 3, 1
- Selenocompound metabolism: 3, 3
- Inositol phosphate metabolism: 3, 1
- Terpenoid backbone biosynthesis: 3, 3
- Lysine degradation: 2, 2
- Isoquinoline alkaloid biosynthesis: 2, 1
- Tropane, piperidine and pyridine alkaloid biosynthesis: 2, 1
- D-Alanine metabolism: 2, 2
- Streptomycin biosynthesis: 2, 2
- Nicotinate and nicotinamide metabolism: 2, 2
- Sulfur metabolism: 2, 1
- Taurine and hypotaurine metabolism: 1, 2
- Novobiocin biosynthesis: 1, 1
- Pentose and glucuronate interconversions: 1, 1
- Ascorbate and aldarate metabolism: 1, 1
- Polyketide sugar unit biosynthesis: 1, 1
- Glycerolipid metabolism: 1, 1
- Pentose phosphate pathway: 1, 1
- Zeatin biosynthesis: 1, 1
- Benzoate degradation: 1, 1
- Polycyclic aromatic hydrocarbon degradation: 1, 1
- Phenylpropanoid biosynthesis: 1, 1
- Toluene degradation: 1, 1

Biomass reaction BIOMASS_REACTION: glycine + L-tyrosine zwitterion + L-aspartate(1-) + L-lysinium(1+) + L-threonine zwitterion + L-isoleucine zwitterion + L-leucine zwitterion + L-valine zwitterion + L-argininium(1+) + L-asparagine zwitterion + glutamate(1-) + L-glutamine zwitterion + L-proline + L-histidine zwitterion + L-alanine zwitterion + L-serine + L-cysteine zwitterion + L-methionine zwitterion + L-phenylalanine + L-tryptophan zwitterion + AMP + GMP(3-) + CMP + UMP(2-) + dAMP + dGMP(2-) + dCMP(2-) + dTMP + glycogen + ATP => ADP + phosphate + biomass